L-threonine degradation via oxydo-reductase pathway in Acidipropionibacterium jensenii

Class: Amino-acid degradation. Proteins placed by automatic annotation (unreviewed entries).

Sub-pathway: glycine from L-threonine
Step 1 of 2: L-threonine 3-dehydrogenase (EC 1.1.1.103). Genes: tdh_2 (NCTC13652_02851, A0A3S4V9B5)
  L-threonine + NAD(+) = (2S)-2-amino-3-oxobutanoate + NADH + H(+) [RHEA:13161]
Step 2 of 2: glycine C-acetyltransferase (EC 2.3.1.29). Genes: kbl (NCTC13652_02852, A0A448P344)
  glycine + acetyl-CoA = (2S)-2-amino-3-oxobutanoate + CoA [RHEA:20736]
